# Biotin metabolism - Fluviibacter phosphoraccumulans
KEGG pathway fpho00780
Organism: Fluviibacter phosphoraccumulans (Prokaryotes > Bacteria > Betaproteobacteria > Fluviibacter)
Projected from a reference pathway through KEGG orthologs, so not all of it need apply to this organism.
Only part of this genome's gene assignments is listed here.
Class: Metabolism > Metabolism of cofactors and vitamins

## Pimeloyl-ACP biosynthesis, BioC-BioH pathway, malonyl-ACP => pimeloyl-ACP (module M00572, complete in this genome)
1) Malonyl-[acyl-carrier protein] => Malonyl-[acp] methyl ester. S-Adenosyl-L-methionine + Malonyl-[acyl-carrier protein] <=> S-Adenosyl-L-homocysteine + Malonyl-[acp] methyl ester (R09543, EC 2.1.1.197). Catalysed by malonyl-CoA O-methyltransferase: bioC_1 (SHINM1_001540), bioC_2 (SHINM1_004020).
2) Malonyl-[acp] methyl ester => 3-Ketoglutaryl-[acp] methyl ester. Malonyl-[acp] methyl ester + Malonyl-[acyl-carrier protein] <=> 3-Ketoglutaryl-[acp] methyl ester + CO2 + Acyl-carrier protein (R10115, EC 2.3.1.179). Catalysed by 3-oxoacyl-[acyl-carrier-protein] synthase II: fabF (SHINM1_009740).
3) 3-Ketoglutaryl-[acp] methyl ester => 3-Hydroxyglutaryl-[acp] methyl ester. 3-Ketoglutaryl-[acp] methyl ester + NADPH + H+ <=> 3-Hydroxyglutaryl-[acp] methyl ester + NADP+ (R10116, EC 1.1.1.100). Catalysed by 3-oxoacyl-[acyl-carrier protein] reductase: fabG (SHINM1_009720).
4) 3-Hydroxyglutaryl-[acp] methyl ester => Enoylglutaryl-[acp] methyl ester. 3-Hydroxyglutaryl-[acp] methyl ester <=> Enoylglutaryl-[acp] methyl ester + H2O (R10117, EC 4.2.1.59). Catalysed by 3-hydroxyacyl-[acyl-carrier-protein] dehydratase: fabZ (SHINM1_011220).
5) Enoylglutaryl-[acp] methyl ester => Glutaryl-[acp] methyl ester. Enoylglutaryl-[acp] methyl ester + NADPH + H+ <=> Glutaryl-[acp] methyl ester + NADP+ (R10118, EC 1.3.1.10). Catalysed by enoyl-[acyl-carrier protein] reductase I: fabI (SHINM1_009350), SHINM1_011610.
6) Glutaryl-[acp] methyl ester => 3-Ketopimeloyl-[acp] methyl ester. Glutaryl-[acp] methyl ester + Malonyl-[acyl-carrier protein] <=> 3-Ketopimeloyl-[acp] methyl ester + CO2 + Acyl-carrier protein (R10119, EC 2.3.1.179). Catalysed by 3-oxoacyl-[acyl-carrier-protein] synthase II: fabF.
7) 3-Ketopimeloyl-[acp] methyl ester => 3-Hydroxypimeloyl-[acp] methyl ester. 3-Ketopimeloyl-[acp] methyl ester + NADPH + H+ <=> 3-Hydroxypimeloyl-[acp] methyl ester + NADP+ (R10120, EC 1.1.1.100). Catalysed by 3-oxoacyl-[acyl-carrier protein] reductase: fabG.
8) 3-Hydroxypimeloyl-[acp] methyl ester => Enoylpimeloyl-[acp] methyl ester. 3-Hydroxypimeloyl-[acp] methyl ester <=> Enoylpimeloyl-[acp] methyl ester + H2O (R10121, EC 4.2.1.59). Catalysed by 3-hydroxyacyl-[acyl-carrier-protein] dehydratase: fabZ.
9) Enoylpimeloyl-[acp] methyl ester => Pimeloyl-[acyl-carrier protein] methyl ester. Enoylpimeloyl-[acp] methyl ester + NADPH + H+ <=> Pimeloyl-[acyl-carrier protein] methyl ester + NADP+ (R10122, EC 1.3.1.10). Catalysed by enoyl-[acyl-carrier protein] reductase I: fabI, SHINM1_011610.
10) Pimeloyl-[acyl-carrier protein] methyl ester => Pimeloyl-[acyl-carrier protein]. Pimeloyl-[acyl-carrier protein] methyl ester + H2O <=> Pimeloyl-[acyl-carrier protein] + Methanol (R09725, EC 3.1.1.85). Catalysed by pimeloyl-[acyl-carrier protein] methyl ester esterase: bioH (SHINM1_004030).

## Biotin biosynthesis, pimeloyl-ACP/CoA => biotin (module M00123, complete in this genome)
1) Pimeloyl-[acyl-carrier protein] => 8-Amino-7-oxononanoate. Pimeloyl-[acyl-carrier protein] + L-Alanine <=> 8-Amino-7-oxononanoate + Acyl-carrier protein + CO2 (R10124, EC 2.3.1.47). Catalysed by 8-amino-7-oxononanoate synthase: bioF (SHINM1_004040).
2) New starting compound: Pimeloyl-CoA => 8-Amino-7-oxononanoate. Pimeloyl-CoA + L-Alanine <=> 8-Amino-7-oxononanoate + CoA + CO2 (R03210, EC 2.3.1.47). Catalysed by 8-amino-7-oxononanoate synthase: bioF.
3) 8-Amino-7-oxononanoate => 7,8-Diaminononanoate. S-Adenosyl-L-methionine + 8-Amino-7-oxononanoate <=> S-Adenosyl-4-methylthio-2-oxobutanoate + 7,8-Diaminononanoate (R03231, EC 2.6.1.62). Catalysed by adenosylmethionine---8-amino-7-oxononanoate aminotransferase: bioA (SHINM1_004050).
4) 7,8-Diaminononanoate => Dethiobiotin. ATP + 7,8-Diaminononanoate + CO2 <=> ADP + Orthophosphate + Dethiobiotin (R03182, EC 6.3.3.3). Catalysed by dethiobiotin synthetase: bioD (SHINM1_004010).
5) Dethiobiotin => Biotin. Dethiobiotin + Sulfur donor + 2 S-Adenosyl-L-methionine + 2 e- + 2 H+ <=> Biotin + 2 L-Methionine + 2 5'-Deoxyadenosine (R01078, EC 2.8.1.6). Catalysed by biotin synthase: bioB (SHINM1_001530).

## Further reactions
* 8-Amino-7-(carboxyamino)nonanoate => Dethiobiotin. 8-Amino-7-(carboxyamino)nonanoate + ATP <=> Dethiobiotin + ADP + Orthophosphate (R12934, EC 6.3.3.3). Catalysed by dethiobiotin synthetase: bioD.
* Biotin => Biotinyl-5'-AMP. ATP + Biotin <=> Diphosphate + Biotinyl-5'-AMP (R01074, EC 6.3.4.15). Catalysed by BirA family transcriptional regulator, biotin operon repressor / biotin---[acetyl-CoA-carboxylase] ligase: SHINM1_000710.
* Biotinyl-5'-AMP => Holo-[carboxylase]. Biotinyl-5'-AMP + Apo-[carboxylase] <=> AMP + Holo-[carboxylase] (R05145, EC 6.3.4.15). Catalysed by BirA family transcriptional regulator, biotin operon repressor / biotin---[acetyl-CoA-carboxylase] ligase: SHINM1_000710.

## Modules complete in this genome
* Biotin biosynthesis, pimeloyl-ACP/CoA => biotin (M00123)
* Pimeloyl-ACP biosynthesis, BioC-BioH pathway, malonyl-ACP => pimeloyl-ACP (M00572)
